Organism: Buttiauxella brennerae ATCC 51605. Proteins placed by automatic annotation (unreviewed entries).

Sub-pathway: 2-amino-4-hydroxy-6-hydroxymethyl-7,8-dihydropteridine diphosphate from 7,8-dihydroneopterin triphosphate
Step 3 of 4: dihydroneopterin aldolase (EC 4.1.2.25); 7,8-dihydroneopterin epimerase (EC 5.1.99.8). Genes: M975_0017 (A0A1B7IX32)
  7,8-dihydroneopterin = 6-hydroxymethyl-7,8-dihydropterin + glycolaldehyde [RHEA:10540]
  7,8-dihydroneopterin = 7,8-dihydromonapterin [RHEA:45328]

Sub-pathway: 7,8-dihydrofolate from 2-amino-4-hydroxy-6-hydroxymethyl-7,8-dihydropteridine diphosphate and 4-aminobenzoate
Step 1 of 2: dihydropteroate synthase (EC 2.5.1.15). Genes: M975_3284 (A0A1B7IJT7)
  (7,8-dihydropterin-6-yl)methyl diphosphate + 4-aminobenzoate = 7,8-dihydropteroate + diphosphate [RHEA:19949]
Step 2 of 2: tetrahydrofolate synthase (EC 6.3.2.17); dihydrofolate synthase (EC 6.3.2.12). Genes: M975_2550 (A0A1B7ING2)
  (6S)-5,6,7,8-tetrahydrofolyl-(gamma-L-Glu)(n) + L-glutamate + ATP = (6S)-5,6,7,8-tetrahydrofolyl-(gamma-L-Glu)(n+1) + ADP + phosphate + H(+) [RHEA:10580]
  7,8-dihydropteroate + L-glutamate + ATP = 7,8-dihydrofolate + ADP + phosphate + H(+) [RHEA:23584]
  (6R)-5,10-methylenetetrahydrofolyl-(gamma-L-Glu)(n) + L-glutamate + ATP = (6R)-5,10-methylenetetrahydrofolyl-(gamma-L-Glu)(n+1) + ADP + phosphate + H(+) [RHEA:51912]
  10-formyltetrahydrofolyl-(gamma-L-Glu)(n) + L-glutamate + ATP = 10-formyltetrahydrofolyl-(gamma-L-Glu)(n+1) + ADP + phosphate + H(+) [RHEA:51904]

Sub-pathway: 5,6,7,8-tetrahydrofolate from 7,8-dihydrofolate
Step 1 of 1: dihydrofolate reductase (EC 1.5.1.3). Genes: M975_3111 (A0A1B7IJB0)
  (6S)-5,6,7,8-tetrahydrofolate + NADP(+) = 7,8-dihydrofolate + NADPH + H(+) [RHEA:15009]

Not placed at a step:
Other members. Genes: M975_0186 (A0A1B7IWW4)

Pathway: tetrahydrofolate biosynthesis (cofactor biosynthesis) in Buttiauxella brennerae ATCC 51605.
